# Inactive Dual specificity mitogen-activated protein kinase kinase 2 (Ribosomal protein S6 kinase alpha-6, Rps6ka6, UniProt Q7TPS0)

Organism: Mus musculus
EC: 2.7.11.1

## Reactions it takes part in
Inactive Dual specificity mitogen-activated protein kinase kinase 2 => Active Dual specificity mitogen-activated protein kinase kinase 2; catalysed by RAF proto-oncogene serine/threonine-protein kinase recruited by GTPase HRas

## Function
Constitutively active serine/threonine-protein kinase that exhibits growth-factor-independent kinase activity and that may participate in p53/TP53-dependent cell growth arrest signaling and play an inhibitory role during embryogenesis.